Glycerophospholipid metabolism - Solicola gregarius
KEGG pathway sgrg00564
Organism: Solicola gregarius (Prokaryotes > Bacteria > Actinomycetota > Solicola)
Projected from a reference pathway through KEGG orthologs, so not all of it need apply to this organism.
Class: Metabolism > Lipid metabolism

Reactions:
Phosphatidate => CDP-diacylglycerol. CTP + Phosphatidate <=> Diphosphate + CDP-diacylglycerol (R01799, EC 2.7.7.41). Catalysed by phosphatidate cytidylyltransferase: L0C25_18080.
1,2-Diacyl-sn-glycerol => Phosphatidate. ATP + 1,2-Diacyl-sn-glycerol <=> ADP + Phosphatidate (R02240, EC 2.7.1.107). Catalysed by diacylglycerol kinase (ATP): L0C25_21470.
sn-Glycero-3-phosphocholine => sn-Glycerol 3-phosphate + Choline. sn-Glycero-3-phosphocholine + H2O <=> Choline + sn-Glycerol 3-phosphate (R01030, EC 3.1.4.46). Catalysed by glycerophosphoryl diester phosphodiesterase: L0C25_05000, L0C25_06560, L0C25_15120, L0C25_19505, L0C25_21575, L0C25_23705.
sn-Glycerol 3-phosphate <=> Glycerone phosphate. sn-Glycerol 3-phosphate + NAD+ <=> Glycerone phosphate + NADH + H+ (R00842, EC 1.1.1.94). Catalysed by glycerol-3-phosphate dehydrogenase (NAD(P)+): L0C25_01085.
1-Acyl-sn-glycerol 3-phosphate => Phosphatidate. Phosphatidate + CoA <=> 1-Acyl-sn-glycerol 3-phosphate + Acyl-CoA (R02241, EC 2.3.1.51). Catalysed by 1-acyl-sn-glycerol-3-phosphate acyltransferase: L0C25_22110, L0C25_23245.
sn-Glycerol 3-phosphate <=> Glycerone phosphate. sn-Glycerol 3-phosphate + NADP+ <=> Glycerone phosphate + NADPH + H+ (R00844, EC 1.1.1.94). Catalysed by glycerol-3-phosphate dehydrogenase (NAD(P)+): L0C25_01085.
sn-Glycerol 3-phosphate <=> Glycerone phosphate. sn-Glycerol 3-phosphate + FAD <=> Glycerone phosphate + FADH2 (R00848, EC 1.1.5.3). Catalysed by glycerol-3-phosphate dehydrogenase: L0C25_08595, L0C25_16995.
sn-Glycerol 3-phosphate => CDP-glycerol. CTP + sn-Glycerol 3-phosphate <=> Diphosphate + CDP-glycerol (R00856, EC 2.7.7.39). Catalysed by glycerol-3-phosphate cytidylyltransferase: L0C25_06755.
sn-Glycero-3-phosphoethanolamine => Ethanolamine + sn-Glycerol 3-phosphate. sn-Glycero-3-phosphoethanolamine + H2O <=> Ethanolamine + sn-Glycerol 3-phosphate (R01470, EC 3.1.4.46). Catalysed by glycerophosphoryl diester phosphodiesterase: L0C25_05000, L0C25_06560, L0C25_15120, L0C25_19505, L0C25_21575, L0C25_23705.
CDP-diacylglycerol => Phosphatidylglycerophosphate. CDP-diacylglycerol + sn-Glycerol 3-phosphate <=> CMP + Phosphatidylglycerophosphate (R01801, EC 2.7.8.5). Catalysed by CDP-diacylglycerol---glycerol-3-phosphate 3-phosphatidyltransferase: pgsA (L0C25_18640).
CDP-diacylglycerol + Phosphatidylglycerol => Cardiolipin. Phosphatidylglycerol + CDP-diacylglycerol <=> Cardiolipin + CMP (R02030, EC 2.7.8.41). Catalysed by cardiolipin synthase (CMP-forming): L0C25_21925.
Phosphatidylglycerol => Cardiolipin. 2 Phosphatidylglycerol <=> Cardiolipin + Glycerol (R07390, EC 2.7.8.-). Catalysed by cardiolipin synthase A/B: L0C25_18390.
